# Peptidoglycan biosynthesis - Chromobacterium violaceum
KEGG pathway cvi00550
Organism: Chromobacterium violaceum (Prokaryotes > Bacteria > Betaproteobacteria > Chromobacterium)
The steps and any description are KEGG's general ones. This genome's genes are matched to them by orthology.
Class: Metabolism > Glycan biosynthesis and metabolism

Reactions:
* UDP-N-acetyl-alpha-D-glucosamine => UDP-N-acetyl-3-(1-carboxyvinyl)-D-glucosamine. Phosphoenolpyruvate + UDP-N-acetyl-alpha-D-glucosamine <=> UDP-N-acetyl-3-(1-carboxyvinyl)-D-glucosamine + Orthophosphate (R00660, EC 2.5.1.7). Catalysed by UDP-N-acetylglucosamine 1-carboxyvinyltransferase: murA (CV_0440).
* UDP-N-acetyl-3-(1-carboxyvinyl)-D-glucosamine => UDP-N-acetylmuramate. UDP-N-acetylmuramate + NAD+ <=> UDP-N-acetyl-3-(1-carboxyvinyl)-D-glucosamine + NADH + H+ (R03191, EC 1.3.1.98). Catalysed by UDP-N-acetylmuramate dehydrogenase: murB (CV_1592).
* UDP-N-acetylmuramate => UDP-N-acetylmuramoyl-L-alanine. ATP + UDP-N-acetylmuramate + L-Alanine <=> ADP + Orthophosphate + UDP-N-acetylmuramoyl-L-alanine (R03193, EC 6.3.2.8). Catalysed by UDP-N-acetylmuramate--alanine ligase: murC (CV_4342).
* UDP-N-acetylmuramoyl-L-alanine => UDP-N-acetylmuramoyl-L-alanyl-D-glutamate. ATP + UDP-N-acetylmuramoyl-L-alanine + D-Glutamate <=> ADP + Orthophosphate + UDP-N-acetylmuramoyl-L-alanyl-D-glutamate (R02783, EC 6.3.2.9). Catalysed by UDP-N-acetylmuramoylalanine--D-glutamate ligase: murD (CV_4345).
* UDP-N-acetylmuramoyl-L-alanyl-gamma-D-glutamyl-L-lysine + D-Alanyl-D-alanine => UDPMurNAc(oyl-L-Ala-D-gamma-Glu-L-Lys-D-Ala-D-Ala). ATP + UDP-N-acetylmuramoyl-L-alanyl-gamma-D-glutamyl-L-lysine + D-Alanyl-D-alanine <=> ADP + Orthophosphate + UDPMurNAc(oyl-L-Ala-D-gamma-Glu-L-Lys-D-Ala-D-Ala) (R04573, EC 6.3.2.10). Catalysed by UDP-N-acetylmuramoyl-tripeptide--D-alanyl-D-alanine ligase: murF (CV_4347).
* UDPMurNAc(oyl-L-Ala-D-gamma-Glu-L-Lys-D-Ala-D-Ala) + di-trans,poly-cis-Undecaprenyl phosphate => MurAc(oyl-L-Ala-D-gamma-Glu-L-Lys-D-Ala-D-Ala)-diphospho-undecaprenol. UDPMurNAc(oyl-L-Ala-D-gamma-Glu-L-Lys-D-Ala-D-Ala) + di-trans,poly-cis-Undecaprenyl phosphate <=> UMP + MurAc(oyl-L-Ala-D-gamma-Glu-L-Lys-D-Ala-D-Ala)-diphospho-undecaprenol (R05629, EC 2.7.8.13). Catalysed by phospho-N-acetylmuramoyl-pentapeptide-transferase: mraY (CV_4346).
* MurAc(oyl-L-Ala-D-gamma-Glu-L-Lys-D-Ala-D-Ala)-diphospho-undecaprenol => Undecaprenyl-diphospho-N-acetylmuramoyl-(N-acetylglucosamine)-L-alanyl-gamma-D-glutamyl-L-lysyl-D-alanyl-D-alanine. MurAc(oyl-L-Ala-D-gamma-Glu-L-Lys-D-Ala-D-Ala)-diphospho-undecaprenol + UDP-N-acetyl-alpha-D-glucosamine <=> Undecaprenyl-diphospho-N-acetylmuramoyl-(N-acetylglucosamine)-L-alanyl-gamma-D-glutamyl-L-lysyl-D-alanyl-D-alanine + UDP (R05662, EC 2.4.1.227). Catalysed by UDP-N-acetylglucosamine--N-acetylmuramyl-(pentapeptide) pyrophosphoryl-undecaprenol N-acetylglucosamine transferase: murG (CV_4343).
* UDP-N-acetylmuramoyl-L-alanyl-D-glutamate => UDP-N-acetylmuramoyl-L-alanyl-gamma-D-glutamyl-meso-2,6-diaminopimelate. ATP + UDP-N-acetylmuramoyl-L-alanyl-D-glutamate + meso-2,6-Diaminoheptanedioate <=> ADP + Orthophosphate + UDP-N-acetylmuramoyl-L-alanyl-gamma-D-glutamyl-meso-2,6-diaminopimelate (R02788, EC 6.3.2.13). Catalysed by UDP-N-acetylmuramoyl-L-alanyl-D-glutamate--2,6-diaminopimelate ligase: murE (CV_4348).
* UDP-N-acetylmuramoyl-L-alanyl-gamma-D-glutamyl-meso-2,6-diaminopimelate + D-Alanyl-D-alanine => UDP-N-acetylmuramoyl-L-alanyl-D-glutamyl-6-carboxy-L-lysyl-D-alanyl-D-alanine. ATP + UDP-N-acetylmuramoyl-L-alanyl-gamma-D-glutamyl-meso-2,6-diaminopimelate + D-Alanyl-D-alanine <=> ADP + Orthophosphate + UDP-N-acetylmuramoyl-L-alanyl-D-glutamyl-6-carboxy-L-lysyl-D-alanyl-D-alanine (R04617, EC 6.3.2.10). Catalysed by UDP-N-acetylmuramoyl-tripeptide--D-alanyl-D-alanine ligase: murF.
* UDP-N-acetylmuramoyl-L-alanyl-D-glutamyl-6-carboxy-L-lysyl-D-alanyl-D-alanine + di-trans,poly-cis-Undecaprenyl phosphate => Undecaprenyl-diphospho-N-acetylmuramoyl-L-alanyl-D-glutamyl-meso-2,6-diaminopimeloyl-D-alanyl-D-alanine. UDP-N-acetylmuramoyl-L-alanyl-D-glutamyl-6-carboxy-L-lysyl-D-alanyl-D-alanine + di-trans,poly-cis-Undecaprenyl phosphate <=> UMP + Undecaprenyl-diphospho-N-acetylmuramoyl-L-alanyl-D-glutamyl-meso-2,6-diaminopimeloyl-D-alanyl-D-alanine (R05630, EC 2.7.8.13). Catalysed by phospho-N-acetylmuramoyl-pentapeptide-transferase: mraY.
* Undecaprenyl-diphospho-N-acetylmuramoyl-L-alanyl-D-glutamyl-meso-2,6-diaminopimeloyl-D-alanyl-D-alanine => Undecaprenyl-diphospho-N-acetylmuramoyl-(N-acetylglucosamine)-L-alanyl-D-glutamyl-meso-2,6-diaminopimeloyl-D-alanyl-D-alanine. Undecaprenyl-diphospho-N-acetylmuramoyl-L-alanyl-D-glutamyl-meso-2,6-diaminopimeloyl-D-alanyl-D-alanine + UDP-N-acetyl-alpha-D-glucosamine <=> Undecaprenyl-diphospho-N-acetylmuramoyl-(N-acetylglucosamine)-L-alanyl-D-glutamyl-meso-2,6-diaminopimeloyl-D-alanyl-D-alanine + UDP (R05032, EC 2.4.1.227). Catalysed by UDP-N-acetylglucosamine--N-acetylmuramyl-(pentapeptide) pyrophosphoryl-undecaprenol N-acetylglucosamine transferase: murG.
* UDP-N-acetyl-3-(1-carboxyvinyl)-D-glucosamine => UDP-N-acetylmuramate. UDP-N-acetylmuramate + NADP+ <=> UDP-N-acetyl-3-(1-carboxyvinyl)-D-glucosamine + NADPH + H+ (R03192, EC 1.3.1.98). Catalysed by UDP-N-acetylmuramate dehydrogenase: murB.
* D-Alanine <=> D-Alanyl-D-alanine. ATP + 2 D-Alanine <=> ADP + Orthophosphate + D-Alanyl-D-alanine (R01150, EC 6.3.2.4). Catalysed by D-alanine-D-alanine ligase: ddlB (CV_4341), ddlA (CV_2472).
* trans,trans-Farnesyl diphosphate => di-trans,poly-cis-Undecaprenyl diphosphate. trans,trans-Farnesyl diphosphate + 8 Isopentenyl diphosphate <=> di-trans,poly-cis-Undecaprenyl diphosphate + 8 Diphosphate (R06447, EC 2.5.1.31). Catalysed by undecaprenyl diphosphate synthase: uppS (CV_2200).
* di-trans,poly-cis-Undecaprenyl diphosphate => di-trans,poly-cis-Undecaprenyl phosphate. di-trans,poly-cis-Undecaprenyl diphosphate + H2O <=> di-trans,poly-cis-Undecaprenyl phosphate + Orthophosphate (R05627, EC 3.6.1.27). Catalysed by undecaprenyl-diphosphatase: CV_1929, upk (CV_1327); undecaprenyl-diphosphatase: CV_1822.

Other genes on the map:
* mtgA (CV_3586): peptidoglycan glycosyltransferase [K03814; EC 2.4.99.28]
* mrcA (CV_0834): peptidoglycan glycosyltransferase [K05366; EC 2.4.99.28, 3.4.16.4]
* pbpB (CV_2562): penicillin-binding protein 2 [K05367; EC 2.4.99.28]
* mrdA (CV_4360): penicillin-binding protein 2 [K05515; EC 3.4.16.4]
* ftsI (CV_4349): penicillin-binding protein 3 precursor [K03587; EC 3.4.16.4]
* dacC (CV_3094): D-ala-D-ala-carboxypeptidase [K07258; EC 3.4.16.4]
* dacB (CV_1125): serine-type D-Ala-D-Ala carboxypeptidase [K07259; EC 3.4.16.4, 3.4.21.-]
